Riboflavin metabolism - Sporosarcina ureilytica
KEGG pathway surl00740
Organism: Sporosarcina ureilytica (Prokaryotes > Bacteria > Bacilli > Sporosarcina)
Projected from a reference pathway through KEGG orthologs, so not all of it need apply to this organism.
Class: Metabolism > Metabolism of cofactors and vitamins

Riboflavin biosynthesis, plants and bacteria, GTP => riboflavin/FMN/FAD (module M00125, partly present):
1) GTP => 2,5-Diamino-6-(5-phospho-D-ribosylamino)pyrimidin-4(3H)-one. GTP + 4 H2O <=> Formate + 2,5-Diamino-6-(5-phospho-D-ribosylamino)pyrimidin-4(3H)-one + 2 Orthophosphate (R00425, EC 3.5.4.25). Catalysed by 3,4-dihydroxy 2-butanone 4-phosphate synthase / GTP cyclohydrolase II: BI350_05985.
2) 2,5-Diamino-6-(5-phospho-D-ribosylamino)pyrimidin-4(3H)-one => 5-Amino-6-(5'-phosphoribosylamino)uracil. 2,5-Diamino-6-(5-phospho-D-ribosylamino)pyrimidin-4(3H)-one + H2O <=> 5-Amino-6-(5'-phosphoribosylamino)uracil + Ammonia (R03459, EC 3.5.4.26). Catalysed by diaminohydroxyphosphoribosylaminopyrimidine deaminase / 5-amino-6-(5-phosphoribosylamino)uracil reductase: BI350_05975.
3) 5-Amino-6-(5'-phosphoribosylamino)uracil => 5-Amino-6-(5'-phospho-D-ribitylamino)uracil. 5-Amino-6-(5'-phospho-D-ribitylamino)uracil + NADP+ <=> 5-Amino-6-(5'-phosphoribosylamino)uracil + NADPH + H+ (R03458, EC 1.1.1.193). Catalysed by diaminohydroxyphosphoribosylaminopyrimidine deaminase / 5-amino-6-(5-phosphoribosylamino)uracil reductase: BI350_05975.
4) 5-Amino-6-(5'-phospho-D-ribitylamino)uracil => 5-Amino-6-(1-D-ribitylamino)uracil. 5-Amino-6-(5'-phospho-D-ribitylamino)uracil + H2O <=> 5-Amino-6-(1-D-ribitylamino)uracil + Orthophosphate (R07280, EC 3.1.3.104). Catalysed by 5-amino-6-(5-phospho-D-ribitylamino)uracil phosphatase: BI350_13575.
5) New starting compound: D-Ribulose 5-phosphate => L-3,4-Dihydroxybutan-2-one 4-phosphate. D-Ribulose 5-phosphate <=> L-3,4-Dihydroxybutan-2-one 4-phosphate + Formate (R07281, EC 4.1.99.12). Catalysed by 3,4-dihydroxy 2-butanone 4-phosphate synthase / GTP cyclohydrolase II: BI350_05985.
6) 5-Amino-6-(1-D-ribitylamino)uracil + L-3,4-Dihydroxybutan-2-one 4-phosphate => 6,7-Dimethyl-8-(D-ribityl)lumazine. 5-Amino-6-(1-D-ribitylamino)uracil + L-3,4-Dihydroxybutan-2-one 4-phosphate <=> 6,7-Dimethyl-8-(D-ribityl)lumazine + 2 H2O + Orthophosphate (R04457, EC 2.5.1.78). Catalysed by 6,7-dimethyl-8-ribityllumazine synthase: BI350_05990.
7) 6,7-Dimethyl-8-(D-ribityl)lumazine => Riboflavin. Reaction R00066. No gene is listed for this step.
8) Riboflavin => FMN. ATP + Riboflavin <=> ADP + FMN (R00549, EC 2.7.1.26). Catalysed by riboflavin kinase / FMN adenylyltransferase: BI350_00175.
9) FMN => FAD. ATP + FMN <=> Diphosphate + FAD (R00161, EC 2.7.7.2). Catalysed by riboflavin kinase / FMN adenylyltransferase: BI350_00175.

Further reactions:
  FMN => Reduced FMN. Reduced FMN + NADP+ <=> FMN + NADPH + H+ (R05706, EC 1.5.1.38). Catalysed by FMN reductase (NADPH): BI350_02625.
  Dimethylallyl diphosphate => Dimethylallyl phosphate. Dimethylallyl diphosphate + H2O <=> Dimethylallyl phosphate + Orthophosphate (R12896, EC 3.6.1.-). Catalysed by ADP-ribose diphosphatase: BI350_11565.

Compounds on the reference map, across all species:
FAD; GTP; FMN; D-Ribulose 5-phosphate; Dimethylallyl diphosphate; Riboflavin; Ribitol; Reduced riboflavin; 5-Amino-6-(5'-phosphoribosylamino)uracil; 2,5-Diamino-6-(5-phospho-D-ribosylamino)pyrimidin-4(3H)-one; FADH2; Prenol; Lumichrome; Reduced FMN; Dimethylbenzimidazole; 6,7-Dimethyl-8-(D-ribityl)lumazine; 5-Amino-6-(5'-phospho-D-ribitylamino)uracil; 5-Amino-6-(1-D-ribitylamino)uracil; 7-Hydroxy-6-methyl-8-ribityllumazine; L-3,4-Dihydroxybutan-2-one 4-phosphate; 2-Amino-5-formylamino-6-(5-phospho-D-ribosylamino)pyrimidin-4(3H)-one; 2,5-Diamino-6-(5-phospho-D-ribitylamino)pyrimidin-4(3H)-one; Dimethylallyl phosphate; Prenylated FMNH2

Related pathways:
  Pentose phosphate pathway; Pentose and glucuronate interconversions; Purine metabolism; Porphyrin metabolism; Terpenoid backbone biosynthesis
